Phosphatidylethanolamine biosynthesis in Moheibacter sediminis

Class: Phospholipid metabolism. Proteins placed by automatic annotation (unreviewed entries).

Sub-pathway: phosphatidylethanolamine from CDP-diacylglycerol
Step 2 of 2: phosphatidylserine decarboxylase (EC 4.1.1.65). Genes: psd (SAMN06296427_102256, A0A1W1Z907)
  a 1,2-diacyl-sn-glycero-3-phospho-L-serine + H(+) = a 1,2-diacyl-sn-glycero-3-phosphoethanolamine + CO2 [RHEA:20828]
